Organism: Allokutzneria albata. Proteins placed by automatic annotation (unreviewed entries).

Sub-pathway: sulfite from sulfate
Step 2 of 3: adenylyl-sulfate kinase (EC 2.7.1.25). Genes: cysC (SAMN04489726_3563, A0A1G9WE75)
  adenosine 5'-phosphosulfate + ATP = 3'-phosphoadenylyl sulfate + ADP + H(+) [RHEA:24152]

Pathway: hydrogen sulfide biosynthesis (sulfur metabolism) in Allokutzneria albata.
